One subsystem of EMBL GEMs Micromonospora pattaloongensis DSM 45245, a genome-scale metabolic model of Micromonospora pattaloongensis DSM 45245: 6 reactions and 1 gene.
The model file names no subsystems; reactions are grouped by the subsystem or pathway that their identifiers have in BiGG, VMH, KEGG or MetaCyc, so a group may be only a fragment of its pathway.

reaction | equation | compartment | EC | gene rule | PMID
3  nucleotidase  3  AMP | H2O + 3'-AMP -> Adenosine + Phosphate | cytosol | 3.1.3.6 | WP_091556202.1 | -
3  nucleotidase  3  UMP | H2O + 3'-UMP -> Phosphate + Uridine | cytosol | 3.1.3.6 | WP_091556202.1 | -
3  nucleotidase  3  cMP | H2O + 3'-cmp -> Cytidine + Phosphate | cytosol | 3.1.3.6 | WP_091556202.1 | -
3  nucleotidase  guanosine 3  phosphate | H2O + 3'-GMP -> Guanosine + Phosphate | cytosol | 3.1.3.6 | WP_091556202.1 | -
Deoxycytidine kinase | ATP + Deoxycytidine -> ADP + DCMP + H+ | cytosol | 2.7.1.145, 2.7.1.213, 2.7.1.74 | - | -
Uricase | 2 H2O + O2 + Urate -> Allantoin + CO2 + Hydrogen peroxide | cytosol | 1.7.3.3 | - | -

Subsystem: Nucleotides and nucleic acids